Pectin degradation in Hymenobacter sediminicola

Class: Glycan metabolism. Proteins placed by automatic annotation (unreviewed entries).

Sub-pathway: 2-dehydro-3-deoxy-D-gluconate from pectin
Step 1 of 5: pectinesterase (EC 3.1.1.11). Genes: H4317_14825 (A0A7G7W4X7), H4317_14830 (A0A7G7W4X8), H4317_00920 (A0A7G7W7T1)
  [(1->4)-alpha-D-galacturonosyl methyl ester](n) + n H2O = [(1->4)-alpha-D-galacturonosyl](n) + n methanol + n H(+) [RHEA:22380]
Step 4 of 5: 5-dehydro-4-deoxy-D-glucuronate isomerase (EC 5.3.1.17). Genes: kduI (H4317_12710, A0A7G7W3U2)
  5-dehydro-4-deoxy-D-glucuronate = 3-deoxy-D-glycero-2,5-hexodiulosonate [RHEA:23896]
